Arginine and proline metabolism in Bacillus andreraoultii KW 12
Subsystem of AGORA2 Bacillus andreraoultii KW 12, a genome-scale metabolic model of Bacillus andreraoultii KW 12, version 2.01. It holds 25 reactions and 24 genes.

- 5-Deoxyadenosine + H2O => 5-deoxyribose + Adenine in the cytosol. 5-deoxyadenosine nuclosidase, no gene assigned.
- N(2)-acetyl-L-ornithine + 2-Oxoglutarate <=> 2-acetamido-5-oxopentanoate + L-glutamate in the cytosol. acetylornithine transaminase (EC 2.6.1.11), encoded by BN1078_RS03905.
- ATP + L-glutamate => ADP + L-Glutamate 5-phosphate in the cytosol. glutamate 5-kinase (EC 2.7.2.11), encoded by BN1078_RS17435.
- L-Glutamate 5-phosphate + H+ + NADPH <=> L-Glutamate 5-semialdehyde + NADP+ + phosphate in the cytosol. Glutamate-5-semialdehyde dehydrogenase, reversible (EC 1.2.1.41), encoded by BN1078_RS17430.
- N(2)-acetyl-L-ornithine + L-glutamate <=> N-acetyl-L-glutamate(2-) + Ornithine in the cytosol. ornithine transacetylase (EC 2.3.1.35), encoded by BN1078_RS03915.
- N-acetyl-L-glutamate(2-) + ATP => N-acetyl-L-gamma-glutamyl phosphate(3-) + ADP in the cytosol. acetylglutamate kinase (EC 2.7.2.8), encoded by BN1078_RS03910.
- Ornithine => Ammonium + L-proline in the cytosol. ornithine cyclodeaminase (EC 4.3.1.12), encoded by BN1078_RS06400.
- NADP+ + L-proline <=> 1-Pyrroline-5-carboxylate + 2 H+ + NADPH in the cytosol. L-ProlineNADP+ 5-oxidoreductase (EC 1.5.1.2), encoded by (BN1078_RS07805 or BN1078_RS13575) or BN1078_RS11615.
- NAD+ + L-proline => 1-Pyrroline-5-carboxylate + 2 H+ + NADH in the cytosol. L-ProlineNAD+ 5-Oxidoreductase (EC 1.5.1.2, 1.5.99.8), encoded by BN1078_RS13575 or BN1078_RS07805.
- FAD + L-proline => 1-Pyrroline-5-carboxylate + FADH2 + H+ in the cytosol. Proline Dehydrogenase (EC 1.5.-.-, 1.5.99.8), encoded by BN1078_RS00250 or BN1078_RS14070.
- 2-Oxoglutarate + Ornithine => L-Glutamate 5-semialdehyde + L-glutamate in the cytosol. ornithine transaminase (EC 2.6.1.13), encoded by BN1078_RS09605.
- S-Adenosyl-L-methionine + H+ => S-Adenosylmethioninamine + CO2 in the cytosol. Adenosylmethionine Decarboxylase (EC 4.1.1.50), encoded by BN1078_RS10800.
- 4-Guanidinobutanamide + H2O => 4-Guanidinobutanoate + Ammonium in the cytosol. amidase (EC 3.5.1.4), encoded by BN1078_RS07795.
- H2O + 2-Phenylacetamide => Ammonium + phenylacetate in the cytosol. amidase (EC 3.5.1.4), encoded by BN1078_RS07795.
- Acetamide + H2O => Acetate + Ammonium in the cytosol. amidase (EC 3.5.1.4), encoded by BN1078_RS07795.
- Acrylamide + H2O => acrylate + Ammonium in the cytosol. amidase (EC 3.5.1.4), encoded by BN1078_RS07795.
- L-arginine + H2O => L-citrulline + Ammonium in the cytosol. Arginine deiminase (EC 3.5.3.6), encoded by BN1078_RS10480.
- L-arginine + H+ => agmatinium(2+) + CO2 in the cytosol. arginine decarboxylase (EC 4.1.1.19), encoded by BN1078_RS13545.
- agmatinium(2+) + H2O => Putrescine + Urea in the cytosol. agmatinase (EC 3.5.3.11), encoded by BN1078_RS13555.
- ATP + CO2 + Ammonium <=> ADP + Carbamoyl phosphate + 2 H+ in the cytosol. Carbamate kinase (EC 2.7.2.2), encoded by BN1078_RS06870 or BN1078_RS10495.
- 2-Oxoglutarate + erythro-4-hydroxy-L-glutamate(1-) => 4-hydroxy-2-oxoglutarate(2-) + L-glutamate in the cytosol. L-Erythro-4-Hydroxyglutamate:2-Oxoglutarate Aminotransferase (EC 2.6.1.1), encoded by BN1078_RS10505 or BN1078_RS12880 or BN1078_RS07815.
- 5-Methylthioadenosine + H2O => 5-Methylthio-D-ribose + Adenine in the cytosol. methylthioadenosine nucleosidase (EC 3.2.2.16), encoded by BN1078_RS11550 and BN1078_RS11550.
- trans-4-hydroxy-L-proline + FAD <=> L-1-Pyrroline-3-hydroxy-5-carboxylate + FADH2 + H+ in the cytosol. Proline dehydrogenase (trans-4-Hydroxy-L-proline) (EC 1.5.99.8), encoded by BN1078_RS00250 or BN1078_RS14070.
- Acetyl-CoA + Spermidine => N(1)-acetylspermidinium(2+) + CoA + H+ in the cytosol. Spermidine acetyltransferase (EC 2.3.1.57), encoded by BN1078_RS01480.
- Acetyl-CoA + Spermidine => CoA + H+ + N(8)-acetylspermidinium(2+) in the cytosol. Spermidine acetyltransferase (N8) (EC 2.3.1.57, 2.6.1.29), encoded by BN1078_RS01480.